Organism: Corynebacterium falsenii. Proteins placed by automatic annotation (unreviewed entries).

Member: pyridoxal 5'-phosphate synthase (glutamine hydrolyzing) (EC 4.3.3.6). Genes: pdxS (D3M95_04270, A0A418Q8N7)
  aldehydo-D-ribose 5-phosphate + D-glyceraldehyde 3-phosphate + L-glutamine = pyridoxal 5'-phosphate + L-glutamate + phosphate + 3 H2O + H(+) [RHEA:31507]
Member: pyridoxal 5'-phosphate synthase (glutamine hydrolyzing) (EC 4.3.3.6); glutaminase (EC 3.5.1.2). Genes: pdxT (D3M95_04260, A0A418Q8L1)
  aldehydo-D-ribose 5-phosphate + D-glyceraldehyde 3-phosphate + L-glutamine = pyridoxal 5'-phosphate + L-glutamate + phosphate + 3 H2O + H(+) [RHEA:31507]
  L-glutamine + H2O = L-glutamate + NH4(+) [RHEA:15889]

Pathway: pyridoxal 5'-phosphate biosynthesis (cofactor biosynthesis) in Corynebacterium falsenii.
